Organism: Physcomitrium patens
Source: MapMan bin assignment (PLAZA 5.0)

Genes assigned to this bin (1):
- LOC112281802 (protein BOLA2)

MapMan bin: Coenzyme metabolism > iron-sulfur cluster assembly machinery > plastidial SUF system > transfer phase > redox-dependent regulator (BolA2)
Identifier: 7.11.1.2.6
Parent bin: Coenzyme metabolism > iron-sulfur cluster assembly machinery > plastidial SUF system > transfer phase
